Protein modification > phosphorylation > atypical protein kinase (ABC1)
Elaeis guineensis, MapMan bin assignment (PLAZA 5.0)

Identifier: 18.4.22
Parent bin: Protein modification > phosphorylation

Genes assigned to this bin (16):
p5.00_sc00049_p0045, p5.00_sc00004_p0194, p5.00_sc00007_p0097, p5.00_sc00133_p0061, p5.00_sc00045_p0063, p5.00_sc00209_p0017, p5.00_sc00010_p0005, p5.00_sc00003_p0326, p5.00_sc00019_p0036, p5.00_sc00334_p0001, p5.00_sc00154_p0017, p5.00_sc00084_p0001, p5.00_sc00035_p0007, p5.00_sc00005_p0234, p5.00_sc00044_p0148, p5.00_sc00076_p0118
